Alternate Carbon Metabolism in Halanaerobium saccharolyticum subsp saccharolyticum DSM 6643 type strain DSM 6643
Subsystem of EMBL GEMs Halanaerobium saccharolyticum subsp saccharolyticum DSM 6643 type strain DSM 6643, a genome-scale metabolic model of Halanaerobium saccharolyticum subsp saccharolyticum DSM 6643 type strain DSM 6643. It holds 84 reactions and 101 genes.
The model file names no subsystems; reactions are grouped by the subsystem or pathway that their identifiers have in BiGG, VMH, KEGG or MetaCyc, so a group may be only a fragment of its pathway.

reaction | equation | compartment | EC | gene rule | PMID
2hh24dd hydratase | H2O + 2-Hydroxyhepta-2-4-dienedioate -> 2,4-Dihydroxyhept-2-enedioate | cytosol | - | WP_005487666.1 | -
2,4-dihydroxyhept-2-ene-1,7-dioic acid aldolase | 2,4-Dihydroxyhept-2-enedioate -> Pyruvate + Succinic semialdehyde | cytosol | 4.1.2.52 | - | -
2-dehydro-3-deoxy-6-phosphogalactonate aldolase | 2-Dehydro-3-deoxy-D-galactonate 6-phosphate <-> Glyceraldehyde 3-phosphate + Pyruvate | cytosol | 4.1.2.55 | - | -
Tagatose-bisphosphate aldolase | D-Tagatose 1,6-biphosphate <-> Dihydroxyacetone phosphate + Glyceraldehyde 3-phosphate | cytosol | 4.1.2.40 | - | -
Alkaline phosphatase | Dihydroxyacetone phosphate + H2O -> Dihydroxyacetone + Phosphate | cytosol | 3.1.3.2 | WP_005488780.1 or WP_005490004.1 | -
Dihydroxyacetone phosphotransferase | Dihydroxyacetone + Phosphoenolpyruvate -> Dihydroxyacetone phosphate + Pyruvate | cytosol | 2.7.1.121 | WP_005487885.1 and WP_005488230.1 and WP_005488231.1 and WP_005488232.1 and WP_005488908.1 | -
Glycerol-3-phosphate dehydrogenase (NADP) | Glycerol 3-phosphate + NADP+ <-> Dihydroxyacetone phosphate + H+ + NADPH | cytosol | 1.1.1.94 | WP_005488814.1 | -
Arabinose-5-phosphate isomerase | D-Ribulose 5-phosphate <-> D-Arabinose 5-phosphate | cytosol | 5.3.1.13 | WP_005490389.1 | -
Acetyl-CoA:acetoacetyl-CoA transferase | Acetoacetate + Acetyl-CoA -> Acetoacetyl-CoA + Acetate | cytosol | 2.8.3.8 | WP_005487238.1 and WP_005487239.1 | -
N-acetylmuramate 6-phosphate hydrolase | N-acetylmuramate 6-phosphate + H2O -> N-Acetyl-D-glucosamine 6-phosphate + D-Lactate | cytosol | 4.2.1.126 | - | -
N-acetylglucosamine-6-phosphate deacetylase | N-Acetyl-D-glucosamine 6-phosphate + H2O -> Acetate + D-Glucosamine 6-phosphate | cytosol | 3.5.1.25 | WP_005489138.1 | -
Glucosamine-6-phosphate deaminase | D-Glucosamine 6-phosphate + H2O -> D-Fructose 6-phosphate + Ammonium | cytosol | 3.5.99.6 | WP_005489790.1 or WP_005490180.1 | -
Mannose-6-phosphate isomerase | D-Mannose 6-phosphate <-> D-Fructose 6-phosphate | cytosol | 5.3.1.8 | WP_005487333.1 or WP_005489938.1 | -
N-acetylmannosamine 6-phosphate epimerase | N-Acetyl-D-mannosamine 6-phosphate <-> N-Acetyl-D-glucosamine 6-phosphate | cytosol | 5.1.3.9 | - | -
Adenosine hydrolase | Adenosine + H2O -> Adenine + D-Ribose | cytosol | 3.2.2.8 | WP_005490112.1 | -
Ribokinase | ATP + D-Ribose -> ADP + H+ + Alpha-D-Ribose 5-phosphate | cytosol | 2.7.1.15 | WP_005487215.1 or WP_005487774.1 or WP_005490411.1 | -
Phosphopentomutase | Alpha-D-Ribose 1-phosphate <-> Alpha-D-Ribose 5-phosphate | cytosol | 5.4.2, 5.4.2.2, 5.4.2.7 | WP_005487721.1 or WP_005489516.1 or WP_005490187.1 | -
Alcohol dehydrogenase (methanol) | Methanol + NAD+ <-> Formaldehyde + H+ + NADH | cytosol | 1.1.1.244 | WP_005487203.1 | -
Alcohol dehydrogenase (glycerol) | D-Glyceraldehyde + H+ + NADH <-> Glycerol + NAD+ | cytosol | 1.1.1.72 | WP_005487289.1 | -
Glycerol dehydrogenase | Glycerol + NAD+ -> Dihydroxyacetone + H+ + NADH | cytosol | 1.1.1.6 | WP_005487499.1 or WP_005487946.1 | -
Glycerol kinase | ATP + Glycerol -> ADP + Glycerol 3-phosphate + H+ | cytosol | 2.7.1.30 | WP_005488099.1 or WP_005488222.1 | -
Alcohol dehydrogenase (butanol) | NAD+ + Butanol <-> Butanal + H+ + NADH | cytosol | 1.1.1, 1.1.1.- | WP_005487203.1 or WP_005487289.1 | -
Butyraldehyde:ferredoxin oxidoreductase | Butanal + H2O + Ferredoxin (oxidized form 4:2) <-> Butyrate (n-C4:0) + 3 H+ + Ferredoxin (reduced form 4:2) | cytosol | - | - | -
Acetyl-CoA:butyrate-CoA transferase | Acetyl-CoA + Butyrate (n-C4:0) -> Acetate + Butanoyl-CoA | cytosol | 2.8.3.8 | WP_005487238.1 and WP_005487239.1 | -
Pyruvate synthase | 2-Oxobutanoate + CoA + Ferredoxin (oxidized form 4:2) <-> CO2 + H+ + Propanoyl-CoA + Ferredoxin (reduced form 4:2) | cytosol | - | - | -
Phosphate acetyltransferase | Phosphate + Propanoyl-CoA -> CoA + Propanoyl phosphate | cytosol | 2.3.1.8 | WP_005488831.1 | -
Propionate kinase | ADP + Propanoyl phosphate <-> ATP + Propionate (n-C3:0) | cytosol | 2.7.2.15 | WP_005487256.1 or WP_005488830.1 or WP_005488954.1 | -
Allantoate amidohydrolase | Allantoate + 2 H+ + 2 H2O -> CO2 + 2 Ammonium + (-)-Ureidoglycolate | cytosol | 3.5.3.9 | WP_005487690.1 | -
Altronate hydrolase | D-Altronate -> 2-Dehydro-3-deoxy-D-gluconate + H2O | cytosol | 4.2.1.7 | WP_005488268.1 or WP_005488358.1 | -
2-dehydro-3-deoxygluconokinase | 2-Dehydro-3-deoxy-D-gluconate + ATP -> 2-Dehydro-3-deoxy-D-gluconate 6-phosphate + ADP + H+ | cytosol | 2.7.1.45 | WP_005488256.1 or WP_005488257.1 | -
N-acetyl-D-mannosamine kinase | N-Acetyl-D-mannosamine + ATP -> N-Acetyl-D-mannosamine 6-phosphate + ADP + H+ | cytosol | 2.7.1.60 | WP_005489816.1 | -
L-fucose isomerase | D Arabinose <-> D-Ribulose | cytosol | 5.3.1.3 | WP_005488498.1 | -
3,5-cyclic-nucleotide phosphodiesterase | H2O + Cyclic diguanosine monophosphate -> H+ + 5-Phosphoguanylyl(3->5)guanosine | cytosol | - | WP_005487544.1 or WP_005487738.1 or WP_005487869.1 or WP_005488836.1 or WP_005489073.1 or WP_005489307.1 or WP_005489447.1 or WP_005489940.1 or WP_005490512.1 | -
Cytidine hydrolase | Cytidine + H2O -> Cytosine + D-Ribose | cytosol | 3.2.2.8 | WP_005489465.1 or WP_005490112.1 | -
Diacetylchitobiose-6-phosphate hydrolase | Diacetylchitobiose-6-phosphate + H2O -> N-Acetyl-D-glucosamine + N-Acetyl-D-glucosamine 6-phosphate | cytosol | - | - | -
Deoxyribokinase | ATP + Deoxyribose -> 2-Deoxy-D-ribose 5-phosphate + ADP + H+ | cytosol | 2.7.1.15 | WP_005487215.1 or WP_005490411.1 | -
Deoxyribose-phosphate aldolase | 2-Deoxy-D-ribose 5-phosphate -> Acetaldehyde + Glyceraldehyde 3-phosphate | cytosol | 4.1.2.4 | WP_005489709.1 | -
Phosphopentomutase 2 (deoxyribose) | 2-Deoxy-D-ribose 1-phosphate <-> 2-Deoxy-D-ribose 5-phosphate | cytosol | 5.4.2.7 | WP_005489516.1 | -
Beta-fructofuranosidase | H2O + Sucrose 6-phosphate -> D-Fructose + D-Glucose 6-phosphate | cytosol | 3.2.1.26 | - | -
Hexokinase (D-fructose:ATP) | ATP + D-Fructose -> ADP + D-Fructose 6-phosphate + H+ | cytosol | 2.7.1.4 | WP_005489900.1 or WP_005489949.1 | -
Phosphoglucomutase | D-Glucose 1-phosphate <-> D-Glucose 6-phosphate | cytosol | 5.4.2.5 | WP_005487058.1 or WP_005487721.1 or WP_005489804.1 or WP_005489909.1 or WP_005490187.1 or WP_005490312.1 | -
Formyl-CoA Transferase | Formyl-CoA + Oxalate <-> Formate + Oxalyl-CoA | cytosol | 2.8.3.16 | WP_005487211.1 | -
Fructose-1-phosphate kinase | ATP + D-Fructose 1-phosphate -> ADP + D-Fructose 1,6-bisphosphate + H+ | cytosol | 2.7.1.56 | WP_005487882.1 or WP_005488235.1 or WP_005489348.1 | -
Galactonate dehydratase | D-Galactonate -> 2-Dehydro-3-deoxy-D-galactonate + H2O | cytosol | 4.2.1.6 | WP_005488109.1 | -
2-dehydro-3-deoxygalactonokinase | 2-Dehydro-3-deoxy-D-galactonate + ATP -> 2-Dehydro-3-deoxy-D-galactonate 6-phosphate + ADP + H+ | cytosol | 2.7.1.58 | - | -
A-galactosidase (melibiose) | H2O + Melibiose -> D-Galactose + D-Glucose | cytosol | 3.2.1.22 | WP_005487906.1 or WP_005490458.1 | -
Galactokinase | ATP + D-Galactose <-> ADP + Alpha-D-Galactose 1-phosphate + H+ | cytosol | 2.7.1.6 | WP_005487617.1 | -
Galactitol-1-phosphate dehydrogenase | Galactitol 1-phosphate + NAD+ <-> H+ + NADH + D-Tagatose 6-phosphate | cytosol | 1.1.1.251, 1.1.1. | WP_005490221.1 | -
Phosphofructokinase | ATP + D-Tagatose 6-phosphate -> ADP + H+ + D-Tagatose 1,6-biphosphate | cytosol | 2.7.1.56 | WP_005487186.1 or WP_005487965.1 or WP_005490171.1 | -
Glycine transaminase | L-Glutamate + Glyoxylate -> 2-Oxoglutarate + Glycine | cytosol | 2.6.1.44 | WP_005486941.1 | -
Glucuronate isomerase (D-glucuronate) | D-Glucuronate <-> D-Fructuronate | cytosol | 5.3.1.12 | - | -
Mannonate oxidoreductase | D-Mannonate + NAD+ <-> D-Fructuronate + H+ + NADH | cytosol | 1.1.1.57 | WP_005490230.1 | -
Glucuronate isomerase (D-galacturonate) | D-Galacturonate <-> D-Tagaturonate | cytosol | 5.3.1.12 | - | -
Tagaturonate reductase | D-Altronate + NAD+ <-> H+ + NADH + D-Tagaturonate | cytosol | 1.1.1.58 | - | -
Hexokinase (D-mannose:ATP) | ATP + D-Mannose -> ADP + H+ + D-Mannose 6-phosphate | cytosol | 2.7.1.7 | - | -
Phosphomannomutase | D-Mannose 1-phosphate <-> D-Mannose 6-phosphate | cytosol | 5.4.2.8 | WP_005487721.1 or WP_005489385.1 or WP_005490187.1 | -
Hydroxypyruvate reductase (NADH) | H+ + Hydroxypyruvate + NADH -> (R)-Glycerate + NAD+ | cytosol | 1.1.1.81 | WP_005488162.1 or WP_005488266.1 or WP_005489147.1 or WP_005490322.1 | -
Tartronate semialdehyde reductase | 2-Hydroxy-3-oxopropanoate + H+ + NADH <-> (R)-Glycerate + NAD+ | cytosol | 1.1.1.60 | WP_005487903.1 | -
Acetyl-CoA:hexanoate-CoA transferase | Acetyl-CoA + Hexanoate (n-C6:0) -> Acetate + Hexanoyl-CoA (n-C6:0CoA) | cytosol | 2.8.3.8 | WP_005487238.1 and WP_005487239.1 | -
Ketoinositol reductase | Myo-Inositol + NADP+ <-> H+ + NADPH + 2-Inosose | cytosol | - | WP_005490142.1 | -
B-galactosidase | H2O + Lactose -> D-Galactose + D-Glucose | cytosol | 3.2.1.23 | WP_005490343.1 | -
Lacaldehyde reductase (S-propane-1,2-diol forming) | H+ + L-Lactaldehyde + NADH <-> (S)-Propane-1,2-diol + NAD+ | cytosol | 1.1.1.77 | WP_005487289.1 | -
Propanediol dehydratase | (S)-Propane-1,2-diol -> H2O + Propanal | cytosol | 4.2.1.28 | WP_005487269.1 and WP_005487270.1 and WP_005487271.1 | -
2-methylcitrate dehydratase | 2-Methylcitrate -> Cis-2-Methylaconitate + H2O | cytosol | 4.2.1.79 | - | -
2-methylisocitrate dehydratase | Cis-2-Methylaconitate + H2O <-> Methylisocitrate | cytosol | 4.2.1.99 | WP_005489484.1 | -
Maltodextrin glucosidase (maltoheptaose) | H2O + Maltoheptaose -> D-Glucose + Maltohexaose | cytosol | 3.2.1.20 | WP_005487906.1 or WP_005489131.1 | -
Maltodextrin glucosidase (maltohexaose) | H2O + Maltohexaose -> D-Glucose + Maltopentaose | cytosol | 3.2.1.20 | WP_005487906.1 or WP_005489131.1 | -
Maltodextrin glucosidase (maltopentaose) | H2O + Maltopentaose -> D-Glucose + Maltotetraose | cytosol | 3.2.1.74 | WP_005487906.1 or WP_005489131.1 | -
Maltodextrin glucosidase (maltotetraose) | H2O + Maltotetraose -> D-Glucose + Maltotriose | cytosol | - | WP_005487906.1 or WP_005489131.1 | -
Maltodextrin glucosidase (maltotriose) | H2O + Maltotriose -> D-Glucose + Maltose | cytosol | 3.2.1.20 | WP_005487906.1 or WP_005489131.1 | -
Methylmalonyl-CoA mutase | Succinyl-CoA -> (R)-Methylmalonyl-CoA | cytosol | 5.4.99.2 | WP_005489538.1 and WP_005489562.1 | -
Methylmalonyl-CoA epimerase | (R)-Methylmalonyl-CoA <-> (S)-Methylmalonyl-CoA | cytosol | 5.1.99.1 | WP_005489542.1 | -
Methylmalonyl-CoA decarboxylase | H+ + (S)-Methylmalonyl-CoA -> CO2 + Propanoyl-CoA | cytosol | 4.1.1.9 | - | -
D-mannonate hydrolyase | D-Mannonate -> 2-Dehydro-3-deoxy-D-gluconate + H2O | cytosol | 4.2.1.8 | WP_005490231.1 | -
2-Oxobutanoate formate lyase | 2-Oxobutanoate + CoA -> Formate + Propanoyl-CoA | cytosol | 2.3.1.54 | WP_005487993.1 and WP_005487994.1 | -
Phosphoglycolate phosphatase | 2-Phosphoglycolate + H2O -> Glycolate + Phosphate | cytosol | 3.1.3.18 | WP_005490312.1 | -
Sucrose hydrolyzing enzyme | H2O + Sucrose -> D-Fructose + D-Glucose | cytosol | 3.2.1.48 | WP_005489131.1 | -
Trehalose-6-phosphate hydrolase | H2O + Alpha,alpha'-Trehalose 6-phosphate -> D-Glucose 6-phosphate + D-Glucose | cytosol | 3.2.1.93 | WP_005489131.1 or WP_005489422.1 or WP_005489431.1 or WP_040477473.1 | -
Trehalose-phosphatase | H2O + Alpha,alpha'-Trehalose 6-phosphate -> Phosphate + Trehalose | cytosol | 3.1.3.12 | WP_005488968.1 | -
Alpha,alpha-trehalase | H2O + Trehalose -> 2 D-Glucose | cytosol | 3.2.1.28 | - | -
UDPglucose 4-epimerase | UDPglucose <-> UDPgalactose | cytosol | 5.1.3.2 | WP_005487616.1 or WP_005489758.1 or WP_005490194.1 or WP_005490211.1 or WP_005490266.1 | -
Uridine hydrolase | H2O + Uridine -> D-Ribose + Uracil | cytosol | 3.2.2.3 | WP_005489465.1 or WP_005490112.1 | -
Xylose isomerase | D-Xylose <-> D-Xylulose | cytosol | 5.3.1.5 | - | -
Xylulokinase | ATP + D-Xylulose -> ADP + H+ + D-Xylulose 5-phosphate | cytosol | 2.7.1.17 | WP_005488002.1 | -

Genes: WP_005487666.1, WP_005490389.1, WP_005487238.1, WP_005487239.1, WP_005490112.1, WP_005489138.1, WP_005487203.1, WP_005487289.1, WP_005488780.1, WP_005490004.1, WP_005487690.1, WP_005488268.1, WP_005488358.1, WP_005489816.1, WP_005488498.1, WP_005487544.1, WP_005487738.1, WP_005487869.1, WP_005488836.1, WP_005489073.1, WP_005489307.1, WP_005489447.1, WP_005489940.1, WP_005490512.1, WP_005489465.1, WP_005488256.1, WP_005488257.1, WP_005487885.1, WP_005488230.1, WP_005488231.1, WP_005488232.1, WP_005488908.1, WP_005487215.1, WP_005490411.1, WP_005489709.1, WP_005487211.1, WP_005487882.1, WP_005488235.1, WP_005489348.1, WP_005488814.1, WP_005489790.1, WP_005490180.1, WP_005488109.1, WP_005487617.1, WP_005487906.1, WP_005490458.1, WP_005490221.1, WP_005487499.1, WP_005487946.1, WP_005488099.1, WP_005488222.1, WP_005486941.1, WP_005489900.1, WP_005489949.1, WP_005488162.1, WP_005488266.1, WP_005489147.1, WP_005490322.1, WP_005490142.1, WP_005490343.1, WP_005487333.1, WP_005489938.1, WP_005490230.1, WP_005489484.1, WP_005489131.1, WP_005489542.1, WP_005489538.1, WP_005489562.1, WP_005490231.1, WP_005487993.1, WP_005487994.1, WP_005487186.1, WP_005487965.1, WP_005490171.1, WP_005490312.1, WP_005487058.1, WP_005487721.1, WP_005489804.1, WP_005489909.1, WP_005490187.1, WP_005489385.1, WP_005487256.1, WP_005488830.1, WP_005488954.1, WP_005487269.1, WP_005487270.1, WP_005487271.1, WP_005489516.1, WP_005488831.1, WP_005487774.1, WP_005489422.1, WP_005489431.1, WP_040477473.1, WP_005488968.1, WP_005487903.1, WP_005487616.1, WP_005489758.1, WP_005490194.1, WP_005490211.1, WP_005490266.1, WP_005488002.1